Pentose and glucuronate interconversions in Streptomonospora alba YIM 90003
Subsystem of EMBL GEMs Streptomonospora alba YIM 90003, a genome-scale metabolic model of Streptomonospora alba YIM 90003. It holds 3 reactions and 3 genes.
The model file names no subsystems; reactions are grouped by the subsystem or pathway that their identifiers have in BiGG, VMH, KEGG or MetaCyc, so a group may be only a fragment of its pathway.

- H+ [extracellular space] + Ribitol [extracellular space] -> H+ [cytosol] + Ribitol [cytosol]. Ribitol transport in via proton symporter, no gene assigned.
- NAD+ + Ribitol <-> H+ + NADH + D-Ribulose in the cytosol. Ribitol dehydrogenase (EC 1.1.1.56), encoded by WP_040272337.1 or WP_040274846.1.
- ATP + D-Ribulose -> ADP + H+ + D-Ribulose 5-phosphate in the cytosol. RBK Dr (EC 2.7.1.16, 2.7.1.47), encoded by WP_052809774.1.

Genes: WP_052809774.1, WP_040272337.1, WP_040274846.1